A KEGG organism pathway
Organism: Alcanivorax sp. ALC70 (Prokaryotes > Bacteria > other Gammaproteobacteria > Alcanivorax)
Projected from a reference pathway through KEGG orthologs, so not all of it need apply to this organism.

## Genes
  recJ (ASALC70_03796): Single-stranded-DNA-specific exonuclease RecJ [K07462; EC 3.1.-.-]
  ssb (ASALC70_01453): Single-stranded DNA-binding protein [K03111]
  recF_2 (ASALC70_02382): DNA replication and repair protein RecF [K03629]
  recO (ASALC70_03824): DNA repair protein RecO [K03584]
  recR (ASALC70_00668): Recombination protein RecR [K06187]
  recA (ASALC70_00710): Protein RecA [K03553]
  polA (ASALC70_02492): DNA polymerase I [K02335; EC 2.7.7.7]
  ruvA (ASALC70_00860): Holliday junction ATP-dependent DNA helicase RuvA [K03550]
  ruvB (ASALC70_00859): Holliday junction ATP-dependent DNA helicase RuvB [K03551; EC 5.6.2.4]
  ruvC (ASALC70_00861): Crossover junction endodeoxyribonuclease RuvC [K01159; EC 3.1.21.10]
  recG (ASALC70_02215): ATP-dependent DNA helicase RecG [K03655; EC 5.6.2.4]
  recB (ASALC70_00799): RecBCD enzyme subunit RecB [K03582; EC 3.1.11.5]
  recC_1 (ASALC70_00797): RecBCD enzyme subunit RecC [K03583; EC 3.1.11.5]
  recD_2 (ASALC70_00801): RecBCD enzyme subunit RecD [K03581; EC 3.1.11.5]
  dnaN (ASALC70_02383): DNA polymerase III subunit beta [K02338; EC 2.7.7.7]
  dnaX_2 (ASALC70_00671): DNA polymerase III subunit tau [K02343; EC 2.7.7.7]
  holA (ASALC70_03365): DNA polymerase III subunit delta [K02340; EC 2.7.7.7]
  holB (ASALC70_00343): DNA polymerase III subunit delta' [K02341; EC 2.7.7.7]
  polC (ASALC70_03112): DNA polymerase III PolC-type [K02342; EC 2.7.7.7]
  dnaQ (ASALC70_00199): DNA polymerase III subunit epsilon [K02342; EC 2.7.7.7]
  holC (ASALC70_01360): DNA polymerase III subunit chi [K02339; EC 2.7.7.7]
  priA (ASALC70_01705): Primosomal protein N' [K04066; EC 5.6.2.4]
  priB (ASALC70_02955): Primosomal replication protein n [K02686]

The pathway described above: Homologous recombination - Alcanivorax sp. ALC70
KEGG pathway alca03440
Class: Genetic Information Processing > Replication and repair
